One subsystem of Gut microbiome atlas model msp_0018, a genome-scale metabolic model of Eisenbergiella massiliensis (metagenomic species pangenome msp_0018): 9 reactions.
The model file names no subsystems; reactions are grouped by the subsystem or pathway that their identifiers have in BiGG, VMH, KEGG or MetaCyc, so a group may be only a fragment of its pathway.

1. (2S,3R)-3-Hydroxybutane-1,2,3-tricarboxylate pyruvate-lyase, EC 4.1.3.30
   Methylisocitrate -> Pyruvate + Succinate  (cytosol)

2. 2-Hydroxybutyrate:NAD+ oxidoreductase, EC 1.1.1.27
   NADH + H+ + 2-Oxobutyrate -> NAD + 2-Hydroxybutyrate  (cytosol)

3. Glycerone-phosphate phospho-lyase, EC 4.2.3.3
   Glycerone-phosphate -> Phosphate + H+ + 2-Oxopropanal  (cytosol)

4. Acetoacetyl-CoA:acetate CoA-transferase, EC 2.8.3.8
   Acetate + Acetoacetyl-CoA <-> Acetyl-CoA + Acetoacetate  (cytosol)

5. Propane-1,3-diol:NAD+ 1-oxidoreductase, EC 1.1.1.202
   NADH + H+ + Propanal -> NAD + Optal  (cytosol)

6. Acetyl-CoA:formate C-acetyltransferase, EC 2.3.1.54
   CoA + 2-Oxobutyrate -> Formate + Propionyl-CoA  (cytosol)

7. acetyl-CoA:phosphate acetyltransferase, EC 2.3.1.8
   Phosphate + H+ + Propionyl-CoA <-> CoA + Propionyl phosphate  (cytosol)

8. ATP:acetate phosphotransferase, EC 2.7.2.1, 2.7.2.15
   ADP + Propionyl phosphate -> ATP + H+ + Propionate  (cytosol)

9. Propanoyl-CoA:(acceptor) 2,3-oxidoreductase, EC 1.3.99.3
   Propionyl-CoA + Electron-transferring flavoprotein <-> Acrylyl-CoA + Reduced electron-transferring flavoprotein  (cytosol)

Subsystem: Propanoate metabolism